EMBL GEMs Labrenzia alba CECT 7551: Aromatic Compounds Degradation, B Ketoadipate pathway
Organism: Labrenzia alba CECT 7551
13 reactions and 9 genes.
The model file names no subsystems; reactions are grouped by the subsystem or pathway that their identifiers have in BiGG, VMH, KEGG or MetaCyc, so a group may be only a fragment of its pathway.

1. 4 hydroxybenzoate NADPHoxygen oxidoreductase  3 hydroxylating, EC 1.14.13.33
   4-Hydroxybenzoate + H+ + NADPH + O2 → H2O + NADP+ + 3,4-Dihydroxybenzoate  (cytosol)
   Genes: WP_055678023.1

2. Protocatechuate 3 4 dioxygenase, EC 1.13.11.3
   O2 + 3,4-Dihydroxybenzoate → 2 H+ + Cis,cis-Butadiene-1,2,4-tricarboxylate  (cytosol)
   Genes: WP_055678026.1 and WP_055678027.1

3. MUCCY kt, EC 5.5.1.2
   H+ + Cis,cis-Butadiene-1,2,4-tricarboxylate → 4-Carboxymuconolactone  (cytosol)
   Genes: WP_055678176.1

4. 4CMLCL kt, EC 4.1.1.44
   H+ + 4-Carboxymuconolactone → CO2 + 5-Oxo-4,5-dihydrofuran-2-acetate  (cytosol)
   Genes: WP_055678025.1

5. 3-oxoadipate enol-lactone hydrolase, EC 3.1.1.24
   H2O + 5-Oxo-4,5-dihydrofuran-2-acetate → H+ + 3-Oxoadipate  (cytosol)
   Genes: WP_055678024.1

6. Feruloyl coenzyme A synthetase  AMP forming, EC 6.2.1.12
   ATP + CoA + 3,4-Dihydroxy-trans-cinnamate → AMP + Diphosphate + Caffeoyl-CoA  (cytosol)
   Genes: WP_055678474.1

7. Enoyl CoA hydratasealdolase
   H2O + Caffeoyl-CoA → Acetyl-CoA + 3,4-dihydroxybenzaldehyde  (cytosol)

8. VNDH 3
   H2O + NAD+ + 3,4-dihydroxybenzaldehyde → 2 H+ + NADH + 3,4-Dihydroxybenzoate  (cytosol)
   Genes: WP_055674544.1

9. Dehydroshikimate dehydratase, EC 4.2.1.118
   3-Dehydroshikimate → H2O + 3,4-Dihydroxybenzoate  (cytosol)
   Genes: WP_055674491.1

10. Feruloyl coenzyme A synthetase  AMP forming, EC 6.2.1.34
   ATP + CoA + Ferulate → AMP + Diphosphate + Feruloyl-CoA  (cytosol)
   Genes: WP_055678474.1

11. Enoyl coa hydratasealdolase, EC 4.1.2.41
   H2O + Feruloyl-CoA → Acetyl-CoA + Vanillin  (cytosol)

12. VanillinNAD oxidoreductase, EC 1.2.1.67
   H2O + NAD+ + Vanillin → 2 H+ + NADH + Vanillate  (cytosol)
   Genes: WP_055674544.1

13. Vanillateoxygen oxidoreductase  demethylating, EC 1.14.13.82
   H+ + NADH + O2 + Vanillate → Formaldehyde + H2O + NAD+ + 3,4-Dihydroxybenzoate  (cytosol)